Glyoxylate and dicarboxylate metabolism in Klebsiella michiganensis KCTC 1686

Class: Carbohydrate metabolism. Proteins placed by automatic annotation (unreviewed entries).

Member: 2-dehydro-3-deoxy-phosphogluconate aldolase (EC 4.1.2.14). Genes: KOX_23850 (A0A0H3HIS2)
  2-dehydro-3-deoxy-6-phospho-D-gluconate = D-glyceraldehyde 3-phosphate + pyruvate [RHEA:17089]
